Methylglyoxal degradation in endosymbiont of Bathymodiolus septemdierum str. Myojin knoll

Class: Secondary metabolite metabolism. Proteins placed by automatic annotation (unreviewed entries).

Sub-pathway: (R)-lactate from methylglyoxal
Step 1 of 2: lactoylglutathione lyase (EC 4.4.1.5). Genes: gloA (BSEPE_0535, A0A0P0UQS5)
  (R)-S-lactoylglutathione = methylglyoxal + glutathione [RHEA:19069]
